[NiFe] hydrogenase maturation in Archaeoglobus fulgidus DSM 4304

Class: Protein modification. Proteins placed by automatic annotation (unreviewed entries).

Member. Genes: AF_1366 (O28905)
  C-terminal L-cysteinyl-[HypE protein] + carbamoyl phosphate + ATP + H2O = C-terminal S-carboxamide-L-cysteinyl-[HypE protein] + AMP + phosphate + diphosphate + H(+) [RHEA:55636]
